A KEGG organism pathway
Organism: Streptomyces graminofaciens (Prokaryotes > Bacteria > Actinomycetota > Streptomyces)
The steps and any description are KEGG's general ones. This genome's genes are matched to them by orthology.

Reactions
  Digalactosylceramide => Galactosylceramide. Digalactosylceramide + H2O <=> Galactosylceramide + D-Galactose (R04019, EC 3.2.1.22). Catalysed by alpha-galactosidase: SGFS_026570, SGFS_029020, SGFS_078420.
  Glucosylceramide => N-Acylsphingosine. Glucosylceramide + H2O <=> D-Glucose + N-Acylsphingosine (R01498, EC 3.2.1.45). Catalysed by glucosylceramidase: SGFS_100170, SGFS_017590, SGFS_021870.
  Lactosylceramide => Glucosylceramide. Lactosylceramide + H2O <=> Glucosylceramide + D-Galactose (R03355, EC 3.2.1.23). Catalysed by beta-galactosidase: SGFS_090620, SGFS_101710, SGFS_028400, SGFS_032970, SGFS_061710.
  Gangliotriaosylceramide-II3 sulfate => Lactosylceramide sulfate. Gangliotriaosylceramide-II3 sulfate + H2O <=> Lactosylceramide sulfate + N-Acetyl-D-galactosamine (R12963, EC 3.2.1.52). Catalysed by hexosaminidase: SGFS_024630, SGFS_048810, SGFS_073770.
  Globoside => alpha-D-Galactosyl-(1->4)-beta-D-galactosyl-(1->4)-beta-D-glucosyl-(1<->1)-ceramide. alpha-D-Galactosyl-(1->4)-beta-D-galactosyl-(1->4)-beta-D-glucosyl-(1<->1)-ceramide + N-Acetyl-D-galactosamine <=> Globoside + H2O (R04184, EC 3.2.1.52). Catalysed by hexosaminidase: SGFS_024630, SGFS_048810, SGFS_073770.
  alpha-D-Galactosyl-(1->4)-beta-D-galactosyl-(1->4)-beta-D-glucosyl-(1<->1)-ceramide => Lactosylceramide. alpha-D-Galactosyl-(1->4)-beta-D-galactosyl-(1->4)-beta-D-glucosyl-(1<->1)-ceramide + H2O <=> D-Galactose + Lactosylceramide (R03618, EC 3.2.1.22). Catalysed by alpha-galactosidase: SGFS_026570, SGFS_029020, SGFS_078420.
  N-Acetyl-D-galactosaminyl-(N-acetylneuraminyl)-D-galactosyl-D-glucosylceramide => GM3. N-Acetyl-D-galactosaminyl-(N-acetylneuraminyl)-D-galactosyl-D-glucosylceramide + H2O <=> GM3 + N-Acetyl-D-galactosamine (R04586, EC 3.2.1.52). Catalysed by hexosaminidase: SGFS_024630, SGFS_048810, SGFS_073770.
  GA2 => Lactosylceramide. GA2 + H2O <=> Lactosylceramide + N-Acetyl-D-galactosamine (R03492, EC 3.2.1.52). Catalysed by hexosaminidase: SGFS_024630, SGFS_048810, SGFS_073770.
  D-Glucosylsphingosine => Sphingosine. D-Glucosylsphingosine + H2O <=> D-Glucose + Sphingosine (R13178, EC 3.2.1.45). Catalysed by glucosylceramidase: SGFS_100170, SGFS_017590, SGFS_021870.

This pathway is Sphingolipid metabolism - Streptomyces graminofaciens.
KEGG pathway sgrf00600
Class: Metabolism > Lipid metabolism
